Caffeine metabolism - Buceros rhinoceros silvestris (rhinoceros hornbill)
KEGG pathway brhi00232
Organism: Buceros rhinoceros silvestris (rhinoceros hornbill) (Eukaryotes > Animals > Birds > other Telluraves)
Projected from a reference pathway through KEGG orthologs, so not all of it need apply to this organism.
Class: Metabolism > Biosynthesis of other secondary metabolites

## Reactions
  1-Methylxanthine => 1-Methyluric acid. 1-Methylxanthine + H2O + Oxygen <=> 1-Methyluric acid + Hydrogen peroxide (R07942, EC 1.17.3.2). Catalysed by xanthine dehydrogenase/oxidase: 104490383, XDH (104491493).
  1,3,7-Trimethyluric acid => 3,6,8-Trimethylallantoin. 1,3,7-Trimethyluric acid + Oxygen + 2 H2O <=> 3,6,8-Trimethylallantoin + CO2 + Hydrogen peroxide (R07981, EC 1.7.3.3). Catalysed by urate oxidase: 104489179.
  1,7-Dimethylxanthine <=> 5-Acetylamino-6-formylamino-3-methyluracil (R07940, EC 2.3.1.5). Catalysed by arylamine N-acetyltransferase: 104502124, 104502125, 104502126.
  1,7-Dimethylxanthine => 1,7-Dimethyluric acid. 1,7-Dimethylxanthine + Oxygen + H2O <=> 1,7-Dimethyluric acid + Hydrogen peroxide (R07977, EC 1.17.3.2). Catalysed by xanthine dehydrogenase/oxidase: 104490383, XDH.
  Theobromine => 3,7-Dimethyluric acid. Theobromine + H2O + Oxygen <=> 3,7-Dimethyluric acid + Hydrogen peroxide (R07978, EC 1.17.3.2). Catalysed by xanthine dehydrogenase/oxidase: 104490383, XDH.
  7-Methylxanthine => 7-Methyluric acid. 7-Methylxanthine + Oxygen + H2O <=> 7-Methyluric acid + Hydrogen peroxide (R07979, EC 1.17.3.2). Catalysed by xanthine dehydrogenase/oxidase: 104490383, XDH.
